L-lysine biosynthesis via DAP pathway in Chryseobacterium populi

Class: Amino-acid biosynthesis. Proteins placed by automatic annotation (unreviewed entries).

Sub-pathway: (S)-tetrahydrodipicolinate from L-aspartate
Step 1 of 4: homoserine dehydrogenase (EC 1.1.1.3). Genes: PMI13_00042 (J2KST6)
  L-homoserine + NADP(+) = L-aspartate 4-semialdehyde + NADPH + H(+) [RHEA:15761]
  L-homoserine + NAD(+) = L-aspartate 4-semialdehyde + NADH + H(+) [RHEA:15757]
Step 1 of 4: aspartate kinase (EC 2.7.2.4). Genes: PMI13_01995 (J3CIA4)
  L-aspartate + ATP = 4-phospho-L-aspartate + ADP [RHEA:23776]
Step 1 of 4: aspartate kinase (EC 2.7.2.4); homoserine dehydrogenase (EC 1.1.1.3). Genes: PMI13_01333 (J3CLF0)
  L-aspartate + ATP = 4-phospho-L-aspartate + ADP [RHEA:23776]
  L-homoserine + NAD(+) = L-aspartate 4-semialdehyde + NADH + H(+) [RHEA:15757]
  L-homoserine + NADP(+) = L-aspartate 4-semialdehyde + NADPH + H(+) [RHEA:15761]
Step 2 of 4: aspartate-semialdehyde dehydrogenase (EC 1.2.1.11). Genes: asd (PMI13_01597, J2JZF2)
  L-aspartate 4-semialdehyde + phosphate + NADP(+) = 4-phospho-L-aspartate + NADPH + H(+) [RHEA:24284]
Step 3 of 4: 4-hydroxy-tetrahydrodipicolinate synthase (EC 4.3.3.7). Genes: dapA (PMI13_01765, J2KID8)
  L-aspartate 4-semialdehyde + pyruvate = (2S,4S)-4-hydroxy-2,3,4,5-tetrahydrodipicolinate + H2O + H(+) [RHEA:34171]
Step 4 of 4: 4-hydroxy-tetrahydrodipicolinate reductase (EC 1.17.1.8). Genes: dapB (PMI13_01059, J3CM65)
  (S)-2,3,4,5-tetrahydrodipicolinate + NADP(+) + H2O = (2S,4S)-4-hydroxy-2,3,4,5-tetrahydrodipicolinate + NADPH + H(+) [RHEA:35331]
  (S)-2,3,4,5-tetrahydrodipicolinate + NAD(+) + H2O = (2S,4S)-4-hydroxy-2,3,4,5-tetrahydrodipicolinate + NADH + H(+) [RHEA:35323]

Sub-pathway: DL-2,6-diaminopimelate from LL-2,6-diaminopimelate
Step 1 of 1: diaminopimelate epimerase (EC 5.1.1.7). Genes: dapF (PMI13_01798, J3CJC7)
  (2S,6S)-2,6-diaminopimelate = meso-2,6-diaminopimelate [RHEA:15393]

Sub-pathway: L-lysine from DL-2,6-diaminopimelate
Step 1 of 1: diaminopimelate decarboxylase (EC 4.1.1.20). Genes: lysA (PMI13_01463, J3CL24)
  meso-2,6-diaminopimelate + H(+) = L-lysine + CO2 [RHEA:15101]
